# Ac76E
Organism: Drosophila melanogaster
Protein name: Adenylate cyclase type 2

Ligands in cell-cell communication lists:
Galphai (G protein alpha i subunit): listed by FlyPhoneDB2; other; moderate rank; prediction
Galphas (G protein alpha s subunit): listed by FlyPhoneDB2; other; moderate rank; prediction